MapMan bin: Protein homeostasis > ubiquitin-proteasome system > 26S proteasome > 19S regulatory particle > non-ATPase components > regulatory component RPN9
Species: Selaginella moellendorffii
Database: MapMan bin assignment (PLAZA 5.0)
Identifier: 19.2.5.2.2.8
Parent bin: Protein homeostasis > ubiquitin-proteasome system > 26S proteasome > 19S regulatory particle > non-ATPase components

Genes assigned to this bin (1):
- SMO356G0440
